Organism: Aureobasidium melanogenum CBS 110374. Proteins placed by automatic annotation (unreviewed entries).

Member: molybdopterin synthase (EC 2.8.1.12). Genes: cnxH (M437DRAFT_71873, A0A074W405)
  2 [molybdopterin-synthase sulfur-carrier protein]-C-terminal-Gly-aminoethanethioate + cyclic pyranopterin phosphate + H2O = molybdopterin + 2 [molybdopterin-synthase sulfur-carrier protein]-C-terminal Gly-Gly + 2 H(+) [RHEA:26333]
Member: molybdopterin molybdotransferase (EC 2.10.1.1); molybdopterin adenylyltransferase (EC 2.7.7.75). Genes: M437DRAFT_87441 (A0A074VKA0)
  adenylyl-molybdopterin + molybdate = Mo-molybdopterin + AMP + H(+) [RHEA:35047]
  molybdopterin + ATP + H(+) = adenylyl-molybdopterin + diphosphate [RHEA:31331]
Member: molybdopterin-synthase adenylyltransferase (EC 2.7.7.80); molybdopterin synthase sulfurtransferase (EC 2.8.1.11). Genes: uba4 (M437DRAFT_81070, A0A074W9J3)
  [molybdopterin-synthase sulfur-carrier protein]-C-terminal Gly-Gly + ATP + H(+) = [molybdopterin-synthase sulfur-carrier protein]-C-terminal Gly-Gly-AMP + diphosphate [RHEA:43616]
  [molybdopterin-synthase sulfur-carrier protein]-C-terminal Gly-Gly-AMP + S-sulfanyl-L-cysteinyl-[cysteine desulfurase] + AH2 = [molybdopterin-synthase sulfur-carrier protein]-C-terminal-Gly-aminoethanethioate + L-cysteinyl-[cysteine desulfurase] + A + AMP + 2 H(+) [RHEA:48612]
Member: GTP 3',8-cyclase (EC 4.1.99.22). Genes: M437DRAFT_37157 (A0A074W3C5)
  GTP + AH2 + S-adenosyl-L-methionine = (8S)-3',8-cyclo-7,8-dihydroguanosine 5'-triphosphate + 5'-deoxyadenosine + L-methionine + A + H(+) [RHEA:49576]
Member: cyclic pyranopterin monophosphate synthase (EC 4.6.1.17). Genes: M437DRAFT_22729 (A0A074WBS1)
  (8S)-3',8-cyclo-7,8-dihydroguanosine 5'-triphosphate = cyclic pyranopterin phosphate + diphosphate [RHEA:49580]
Other members. Genes: cnxG (M437DRAFT_46998, A0A074VVY7)

Pathway: molybdopterin biosynthesis (cofactor biosynthesis) in Aureobasidium melanogenum CBS 110374.
